A KEGG organism pathway
Organism: Salinarchaeum sp. Harcht-Bsk1 (Prokaryotes > Archaea > Methanobacteriota > Salinarchaeum)
Derived from the reference map by orthology, which does not show that the pathway is active here.

Reactions:
* Nitrite => Nitric oxide. Nitric oxide + H2O + Ferricytochrome c <=> Nitrite + Ferrocytochrome c + H+ (R00783, EC 1.7.2.1). Catalysed by nitrite reductase (NO-forming): L593_03900.
* Nitrite => Nitric oxide. Nitric oxide + H2O + Oxidized azurin <=> Nitrite + Reduced azurin + H+ (R00785, EC 1.7.2.1). Catalysed by nitrite reductase (NO-forming): L593_03900.
* Nitrite => Ammonia. Ammonia + 2 H2O + 6 Oxidized ferredoxin <=> Nitrite + 6 Reduced ferredoxin + 6 H+ (R00790, EC 1.7.7.1). Catalysed by ferredoxin-nitrite reductase: L593_06170.
* Ammonia => L-Glutamine. ATP + L-Glutamate + Ammonia <=> ADP + Orthophosphate + L-Glutamine (R00253, EC 6.3.1.2). Catalysed by glutamine synthetase: L593_05760, L593_05765.
* L-Glutamine => L-Glutamate. 2 L-Glutamate + 2 Oxidized ferredoxin <=> L-Glutamine + 2-Oxoglutarate + 2 Reduced ferredoxin + 2 H+ (R00021, EC 1.4.7.1). Catalysed by glutamate synthase (ferredoxin): L593_09320.
* L-Glutamate <=> Ammonia. L-Glutamate + NAD+ + H2O <=> 2-Oxoglutarate + Ammonia + NADH + H+ (R00243, EC 1.4.1.3). Catalysed by glutamate dehydrogenase (NAD(P)+): L593_01520, L593_13385.
* L-Glutamate <=> Ammonia. L-Glutamate + NADP+ + H2O <=> 2-Oxoglutarate + Ammonia + NADPH + H+ (R00248, EC 1.4.1.3). Catalysed by glutamate dehydrogenase (NAD(P)+): L593_01520, L593_13385.
* CO2 => HCO3-. HCO3- + H+ <=> CO2 + H2O (R10092, EC 4.2.1.1). Catalysed by carbonic anhydrase: L593_12380.

This pathway is Nitrogen metabolism - Salinarchaeum sp. Harcht-Bsk1.
KEGG pathway sali00910
Class: Metabolism > Energy metabolism
